RNA biosynthesis > DNA-binding transcriptional regulation > basic DNA-binding domain > basic leucine zipper (bZIP) domain > bZIP class-D transcription factor activity > transcriptional co-activator *(BOP)
Solanum tuberosum, MapMan bin assignment (Mercator4 v7, UniTato)

Identifier: 14.5.1.1.4.2
Parent bin: RNA biosynthesis > DNA-binding transcriptional regulation > basic DNA-binding domain > basic leucine zipper (bZIP) domain > bZIP class-D transcription factor activity

Genes assigned to this bin (3):
- Soltu.DM.10G027630
- Soltu.DM.04G012100
- Soltu.DM.10G027950
